Taurine and hypotaurine metabolism in Listeria innocua serovar 6a (strain CLIP 11262)
Subsystem of Path2Models BMID000000141186, a genome-scale metabolic model of Listeria innocua serovar 6a (strain CLIP 11262). It holds 6 reactions and 10 genes.
The model assigns no subsystems; reactions are grouped by the KEGG pathway of their KEGG reaction, so a group may be only a fragment of its pathway. Arrows are two-way because the pipeline did not curate directions.

1. L-Alanine:NAD+ oxidoreductase (deaminating) (MNXR621_i), EC 1.4.1.1
   H2O + L-alanine zwitterion + NAD(+) <-> H(+) + NADH(2-) + NH4(+) + pyruvate  (intracellular)
   Genes: ald [lin1614]
   KEGG R00396

2. L-glutamate:NAD+ oxidoreductase (deaminating) (MNXR32818_i), EC 1.4.1.2, 1.4.1.3, 1.4.1.4
   H2O + NAD(+) + L-glutamate <-> H(+) + NADH(2-) + NH4(+) + 2-oxoglutarate  (intracellular)
   Genes: gdhA [lin0569] or LIN_RS09505 [lin1844] or gltB [lin1845] or LIN_RS10350 [lin2011]
   KEGG R00243

3. acetyl-CoA:phosphate acetyltransferase (MNXR4502_i), EC 2.3.1.8
   CoA + acetyl phosphate(2-) <-> acetyl-CoA(4-) + phosphate  (intracellular)
   Genes: pta [lin2207]
   KEGG R00230

4. 3-Sulfo-L-alanine carboxy-lyase (taurine-forming) (MNXR3211_i), EC 4.1.1.-, 4.1.1.15, 4.1.1.29
   H(+) + L-cysteate(1-) <-> CO(2) + taurine  (intracellular)
   Genes: LIN_RS12655 [lin2463] or LIN_RS13085 [lin2528]
   KEGG R01682

5. 3-Sulfino-L-alanine carboxy-lyase (MNXR215_i), EC 4.1.1.15, 4.1.1.29
   H(+) + 3-sulfino-L-alanine <-> CO(2) + hypotaurine zwitterion  (intracellular)
   Genes: LIN_RS12655 [lin2463] or LIN_RS13085 [lin2528]
   KEGG R02466

6. ATP:acetate phosphotransferase (MNXR390_i), EC 2.7.2.1, 2.7.2.15
   acetyl phosphate(2-) + ADP <-> acetate + ATP  (intracellular)
   Genes: LIN_RS05770 [lin1132] or LIN_RS08225 [lin1616]
   KEGG R00315

Genes: ald, pta, LIN_RS12655, LIN_RS13085, LIN_RS05770, LIN_RS08225, gdhA, LIN_RS09505, gltB, LIN_RS10350